A KEGG organism pathway
Organism: Aromatoleum bremense (Prokaryotes > Bacteria > Betaproteobacteria > Aromatoleum)
Genes are placed on KEGG's reference pathway by orthology. The organism may not use every step.

Reaction sequence 1:
Step 1: L-Methionine => S-Adenosyl-L-methionine. Orthophosphate + Diphosphate + S-Adenosyl-L-methionine <=> ATP + L-Methionine + H2O (R00177, EC 2.5.1.6). Catalysed by S-adenosylmethionine synthetase: metK (pbN1_24160).
Step 2: S-Adenosyl-L-methionine => S-Adenosyl-L-homocysteine. S-Adenosyl-L-methionine + DNA cytosine <=> S-Adenosyl-L-homocysteine + 5-Methylcytosine in DNA (R04858, EC 2.1.1.37). Catalysed by DNA (cytosine-5)-methyltransferase 1: dcm (pbN1_16540).
Step 3: S-Adenosyl-L-homocysteine => L-Homocysteine. S-Adenosyl-L-homocysteine + H2O <=> Adenosine + L-Homocysteine (R00192, EC 3.13.2.1). Catalysed by adenosylhomocysteinase: ahcY (pbN1_25000).
Step 4: L-Serine + L-Homocysteine => L-Cystathionine. L-Serine + L-Homocysteine <=> L-Cystathionine + H2O (R01290, EC 4.2.1.22). Catalysed by cystathionine beta-synthase: pbN1_27460.

Reaction sequence 2:
Step 1: L-Serine <=> O-Acetyl-L-serine. L-Serine + Acetyl-CoA <=> O-Acetyl-L-serine + CoA (R00586, EC 2.3.1.30). Catalysed by serine O-acetyltransferase: pbN1_39390.
Step 2: O-Acetyl-L-serine + Hydrogen sulfide => L-Cysteine. O-Acetyl-L-serine + Hydrogen sulfide <=> L-Cysteine + Acetate (R00897, EC 2.5.1.47). Catalysed by cysteine synthase: cysK (pbN1_07670).

Reaction sequence 3 (genes listed for only part of it):
Step 1: L-Aspartate => 4-Phospho-L-aspartate. ATP + L-Aspartate <=> ADP + 4-Phospho-L-aspartate (R00480, EC 2.7.2.4). Catalysed by aspartate kinase: lysC (pbN1_30990).
Step 2: 4-Phospho-L-aspartate => L-Aspartate 4-semialdehyde. L-Aspartate 4-semialdehyde + Orthophosphate + NADP+ <=> 4-Phospho-L-aspartate + NADPH + H+ (R02291, EC 1.2.1.11). Catalysed by aspartate-semialdehyde dehydrogenase: asd (pbN1_07190).
Step 3: L-Aspartate 4-semialdehyde <=> L-Homoserine. L-Homoserine + NAD+ <=> L-Aspartate 4-semialdehyde + NADH + H+ (R01773, EC 1.1.1.3). Catalysed by homoserine dehydrogenase: hom (pbN1_06060). Alternatively: L-Homoserine + NADP+ <=> L-Aspartate 4-semialdehyde + NADPH + H+ (R01775, EC 1.1.1.3). Catalysed by homoserine dehydrogenase: hom.
Step 4: L-Homoserine <=> O-Succinyl-L-homoserine. Succinyl-CoA + L-Homoserine <=> CoA + O-Succinyl-L-homoserine (R01777, EC 2.3.1.46). Catalysed by homoserine O-acetyltransferase/O-succinyltransferase: metXS (pbN1_17580).
Step 5: O-Succinyl-L-homoserine => L-Cystathionine. Reaction R03260. No gene is listed for this step.
Step 6: From the product of step 3: L-Homoserine => O-Phospho-L-homoserine. Reaction R01771. No gene is listed for this step.
Step 7: O-Phospho-L-homoserine => L-Cystathionine. Reaction R13363. No gene is listed for this step.
Step 8: L-Cystathionine => L-Homocysteine. L-Cystathionine + H2O <=> L-Homocysteine + Ammonia + Pyruvate (R01286, EC 4.4.1.13). Catalysed by cysteine-S-conjugate beta-lyase: pbN1_23680.
Step 9: L-Homocysteine => L-Methionine. 5-Methyltetrahydrofolate + L-Homocysteine <=> Tetrahydrofolate + L-Methionine (R00946, EC 2.1.1.13). Catalysed by 5-methyltetrahydrofolate--homocysteine methyltransferase: metH (pbN1_19460).

Further reactions:
- S-Adenosylmethioninamine => 5'-Methylthioadenosine. S-Adenosylmethioninamine + Putrescine <=> 5'-Methylthioadenosine + Spermidine (R01920, EC 2.5.1.16). Catalysed by spermidine synthase: pbN1_14060, pbN1_27560, pbN1_39770.
- 5'-Methylthioadenosine => S-Methyl-5-thio-D-ribose 1-phosphate. 5'-Methylthioadenosine + Orthophosphate <=> Adenine + S-Methyl-5-thio-D-ribose 1-phosphate (R01402, EC 2.4.2.28). Catalysed by purine-nucleoside/S-methyl-5'-thioadenosine phosphorylase / adenosine deaminase: yfiH (pbN1_07430).
- S-Methyl-5-thio-D-ribose 1-phosphate <=> S-Methyl-5-thio-D-ribulose 1-phosphate (R04420, EC 5.3.1.23). Catalysed by methylthioribose-1-phosphate isomerase: mtnA (pbN1_23860).
- 4-Methylthio-2-oxobutanoic acid => L-Methionine. 4-Methylthio-2-oxobutanoic acid + L-Glutamate <=> L-Methionine + 2-Oxoglutarate (R07396, EC 2.6.1.57). Catalysed by aromatic-amino-acid transaminase: pbN1_03320, pat (pbN1_31180).
- L-Cystathionine <=> L-Cysteine. L-Cystathionine + H2O <=> L-Cysteine + Ammonia + 2-Oxobutanoate (R01001, EC 4.4.1.1). Catalysed by cystathionine gamma-lyase: metB2 (pbN1_27450).
- Methanethiol => L-Methionine. O-Acetyl-L-homoserine + Methanethiol <=> L-Methionine + Acetate (R00651, EC 2.5.1.49). Catalysed by O-acetylhomoserine (thiol)-lyase: pbN1_06550, pbN1_38130.
- 5'-Methylthioadenosine => 5'-S-Methyl-5'-thioinosine. 5'-Methylthioadenosine + H2O <=> 5'-S-Methyl-5'-thioinosine + Ammonia (R09660, EC 3.5.4.31). Catalysed by 5-methylthioadenosine/S-adenosylhomocysteine deaminase: mtaD (pbN1_29430).
- 5'-S-Methyl-5'-thioinosine => S-Methyl-5-thio-D-ribose 1-phosphate. 5'-S-Methyl-5'-thioinosine + Orthophosphate <=> Hypoxanthine + S-Methyl-5-thio-D-ribose 1-phosphate (R09668, EC 2.4.2.44). Catalysed by 5'-methylthioinosine phosphorylase: pbN1_38810.
- S-Inosyl-L-homocysteine => S-Adenosyl-L-homocysteine. S-Adenosyl-L-homocysteine + H2O <=> S-Inosyl-L-homocysteine + Ammonia (R00193, EC 3.5.4.28). Catalysed by 5-methylthioadenosine/S-adenosylhomocysteine deaminase: mtaD.
- L-Homoserine => O-Acetyl-L-homoserine. Acetyl-CoA + L-Homoserine <=> CoA + O-Acetyl-L-homoserine (R01776, EC 2.3.1.31). Catalysed by homoserine O-acetyltransferase/O-succinyltransferase: metXS.
- O-Acetyl-L-homoserine => L-Homocysteine. O-Acetyl-L-homoserine + Hydrogen sulfide <=> L-Homocysteine + Acetate (R01287, EC 2.5.1.49). Catalysed by O-acetylhomoserine (thiol)-lyase: pbN1_06550, pbN1_38130.
- O-Acetyl-L-homoserine => L-Homocysteine. O-Acetyl-L-homoserine + Thiosulfate + Thioredoxin + H+ <=> L-Homocysteine + Sulfite + Thioredoxin disulfide + Acetate (R02026). Catalysed by O-acetylhomoserine (thiol)-lyase: pbN1_06550, pbN1_38130.
- 2-Oxobutanoate <=> (S)-2-Aminobutanoate. (S)-2-Aminobutanoate + 2-Oxoglutarate <=> 2-Oxobutanoate + L-Glutamate (R10991, EC 2.6.1.42). Catalysed by branched-chain amino acid aminotransferase: ilvE (pbN1_09450).
- (S)-2-Aminobutanoate => gamma-L-Glutamyl-L-2-aminobutyrate. ATP + L-Glutamate + (S)-2-Aminobutanoate <=> ADP + Orthophosphate + gamma-L-Glutamyl-L-2-aminobutyrate (R10993, EC 6.3.2.2). Catalysed by glutamate---cysteine ligase: gshA (pbN1_20930).
- O-Succinyl-L-homoserine => L-Homocysteine. O-Succinyl-L-homoserine + Hydrogen sulfide <=> L-Homocysteine + Succinate (R01288, EC 2.5.1.-). Catalysed by O-succinylhomoserine sulfhydrylase: metZ (pbN1_07070).
- L-Cysteine <=> Pyruvate. L-Cysteine + H2O <=> Hydrogen sulfide + Pyruvate + Ammonia (R00782, EC 4.4.1.1, 4.4.1.13). Catalysed by cystathionine gamma-lyase: metB2; cysteine-S-conjugate beta-lyase: pbN1_23680.
- Mercaptopyruvate => Pyruvate. Mercaptopyruvate + Thioredoxin <=> Hydrogen sulfide + Pyruvate + Thioredoxin disulfide (R03105, EC 2.8.1.2). Catalysed by thiosulfate/3-mercaptopyruvate sulfurtransferase: pbN1_28930.
- L-Cystine => Thiocysteine. L-Cystine + H2O <=> Pyruvate + Ammonia + Thiocysteine (R02408, EC 4.4.1.1, 4.4.1.13). Catalysed by cystathionine gamma-lyase: metB2; cysteine-S-conjugate beta-lyase: pbN1_23680.
- O-Phospho-L-serine <=> 3-Phosphonooxypyruvate. O-Phospho-L-serine + 2-Oxoglutarate <=> 3-Phosphonooxypyruvate + L-Glutamate (R04173, EC 2.6.1.52). Catalysed by phosphoserine aminotransferase: serC1 (pbN1_12640), serC2 (pbN1_29450).
- 3-Phosphonooxypyruvate <=> 3-Phospho-D-glycerate. 3-Phospho-D-glycerate + NAD+ <=> 3-Phosphonooxypyruvate + NADH + H+ (R01513, EC 1.1.1.95). Catalysed by D-3-phosphoglycerate dehydrogenase / 2-oxoglutarate reductase: serA (pbN1_34800).
- O-Phospho-L-serine => L-Cysteine. O-Phospho-L-serine + Hydrogen sulfide <=> L-Cysteine + Orthophosphate (R07274, EC 2.5.1.47). Catalysed by cysteine synthase: cysK.
- O-Acetyl-L-serine => S-Sulfo-L-cysteine. O-Acetyl-L-serine + Thiosulfate <=> S-Sulfo-L-cysteine + Acetate (R03132, EC 2.5.1.144). Catalysed by S-sulfo-L-cysteine synthase (O-acetyl-L-serine-dependent): cysM (pbN1_29550).
- (2R)-3-Sulfolactate <=> 3-Sulfopyruvate. (2R)-3-Sulfolactate + NAD+ <=> 3-Sulfopyruvate + NADH + H+ (R07136, EC 1.1.1.37). Catalysed by malate dehydrogenase: mdh (pbN1_41110).

This pathway is Cysteine and methionine metabolism - Aromatoleum bremense.
KEGG pathway abre00270
Class: Metabolism > Amino acid metabolism

Modules complete in this genome:
- Cysteine biosynthesis, serine => cysteine (M00021)
- Methionine degradation (M00035)
- Cysteine biosynthesis, homocysteine + serine => cysteine (M00338)
